Organism: Utricularia gibba
Source: MapMan bin assignment (PLAZA 5.0)

Genes assigned to this bin (7):
unitig_0.g134, unitig_26.g9204, unitig_32.g10819, unitig_748.g7296, unitig_748.g8334, unitig_749.g14256, unitig_8.g4823

MapMan bin: Multi-process regulation > phosphatidylinositol and inositol phosphate system > degradation > 5-phosphatase activities > type-I inositol-polyphosphate 5-phosphatase
Identifier: 27.5.2.4.1
Parent bin: Multi-process regulation > phosphatidylinositol and inositol phosphate system > degradation > 5-phosphatase activities
